# RNA processing > pre-mRNA splicing > U2-type-intron-specific major spliceosome > U2 small nuclear ribonucleoprotein particle (snRNP)

Organism: Brassica oleracea
Source: MapMan bin assignment (PLAZA 5.0)

RNA processing > pre-mRNA splicing > U2-type-intron-specific major spliceosome > U2 small nuclear ribonucleoprotein particle (snRNP) > protein factor (U2A) (3):
- BolC8t52462H
- BolC5t29534H
- BolC8t48946H

RNA processing > pre-mRNA splicing > U2-type-intron-specific major spliceosome > U2 small nuclear ribonucleoprotein particle (snRNP) > snRNP-associated protein (SR140) (1):
- BolC9t53617H

RNA processing > pre-mRNA splicing > U2-type-intron-specific major spliceosome > U2 small nuclear ribonucleoprotein particle (snRNP) > U2AF pre-RNA splicing auxiliary factor heterodimer (10):
- BolC9t55438H
- BolC9t55013H
- BolC7t42270H
- BolC1t00232H
- BolC3t19694H
- BolC9t55050H
- BolC2t10366H
- BolC1t03714H
- BolC9t54305H
- BolC3t20248H

RNA processing > pre-mRNA splicing > U2-type-intron-specific major spliceosome > U2 small nuclear ribonucleoprotein particle (snRNP) > protein factor (U2B) (1):
BolC4t23563H

RNA processing > pre-mRNA splicing > U2-type-intron-specific major spliceosome > U2 small nuclear ribonucleoprotein particle (snRNP) > splicing factor 3A complex (5):
- BolC8t49302H
- BolC3t12849H
- BolC2t06227H
- BolC5t30004H
- BolC4t23259H

RNA processing > pre-mRNA splicing > U2-type-intron-specific major spliceosome > U2 small nuclear ribonucleoprotein particle (snRNP) > splicing factor 3B complex (11):
BolC1t01511H, BolC1t05325H, BolC3t13140H, BolC3t18459H, BolC3t20597H, BolC4t25716H, BolC7t40824H, BolC7t41906H, BolC9t53882H, BolC9t54303H, BolC9t59301H

RNA processing > pre-mRNA splicing > U2-type-intron-specific major spliceosome > U2 small nuclear ribonucleoprotein particle (snRNP) > pre-mRNA splicing factor (PHF5) (3):
BolC5t29296H, BolC3t14345H, BolC4t27403H

RNA processing > pre-mRNA splicing > U2-type-intron-specific major spliceosome > U2 small nuclear ribonucleoprotein particle (snRNP) > pre-mRNA splicing factor (SPF30) (2):
BolC2t11164H, BolC7t43840H

RNA processing > pre-mRNA splicing > U2-type-intron-specific major spliceosome > U2 small nuclear ribonucleoprotein particle (snRNP) > pre-mRNA splicing factor (SPF31) (2):
- BolC2t07135H
- BolC9t58328H

RNA processing > pre-mRNA splicing > U2-type-intron-specific major spliceosome > U2 small nuclear ribonucleoprotein particle (snRNP) > pre-mRNA splicing factor (SFPS/DRT111) (2):
BolC3t19934H BolC5t31678H

RNA processing > pre-mRNA splicing > U2-type-intron-specific major spliceosome > U2 small nuclear ribonucleoprotein particle (snRNP) > pre-mRNA splicing factor (SF1) (1):
- BolC3t14298H

Identifier: 16.2.1.2
Parent bin: RNA processing > pre-mRNA splicing > U2-type-intron-specific major spliceosome
Child terms with annotated genes: RNA processing > pre-mRNA splicing > U2-type-intron-specific major spliceosome > U2 small nuclear ribonucleoprotein particle (snRNP) > protein factor (U2A) (3); RNA processing > pre-mRNA splicing > U2-type-intron-specific major spliceosome > U2 small nuclear ribonucleoprotein particle (snRNP) > snRNP-associated protein (SR140) (1); RNA processing > pre-mRNA splicing > U2-type-intron-specific major spliceosome > U2 small nuclear ribonucleoprotein particle (snRNP) > U2AF pre-RNA splicing auxiliary factor heterodimer (10); RNA processing > pre-mRNA splicing > U2-type-intron-specific major spliceosome > U2 small nuclear ribonucleoprotein particle (snRNP) > protein factor (U2B) (1); RNA processing > pre-mRNA splicing > U2-type-intron-specific major spliceosome > U2 small nuclear ribonucleoprotein particle (snRNP) > splicing factor 3A complex (5); RNA processing > pre-mRNA splicing > U2-type-intron-specific major spliceosome > U2 small nuclear ribonucleoprotein particle (snRNP) > splicing factor 3B complex (11); RNA processing > pre-mRNA splicing > U2-type-intron-specific major spliceosome > U2 small nuclear ribonucleoprotein particle (snRNP) > pre-mRNA splicing factor (PHF5) (3); RNA processing > pre-mRNA splicing > U2-type-intron-specific major spliceosome > U2 small nuclear ribonucleoprotein particle (snRNP) > pre-mRNA splicing factor (SPF30) (2); RNA processing > pre-mRNA splicing > U2-type-intron-specific major spliceosome > U2 small nuclear ribonucleoprotein particle (snRNP) > pre-mRNA splicing factor (SPF31) (2); RNA processing > pre-mRNA splicing > U2-type-intron-specific major spliceosome > U2 small nuclear ribonucleoprotein particle (snRNP) > pre-mRNA splicing factor (SFPS/DRT111) (2); RNA processing > pre-mRNA splicing > U2-type-intron-specific major spliceosome > U2 small nuclear ribonucleoprotein particle (snRNP) > pre-mRNA splicing factor (SF1) (1)
